# Cationic antimicrobial peptide (CAMP) resistance - Robiginitalea biformata
KEGG pathway rbi01503
Organism: Robiginitalea biformata (Prokaryotes > Bacteria > Bacteroidota > Robiginitalea)
Genes are placed on KEGG's reference pathway by orthology. The organism may not use every step.
Class: Human Diseases > Drug resistance: antimicrobial

## Interactions and regulation (reference wiring, genes placed by orthology)
* Key: -> activation, -| inhibition, => induced expression, =| repressed expression, --- binding, -+- dissociation, ..> indirect effect, -/- lost interaction, ... state change.
* RB2501_15194 [lpxA] -> KDO2-lipid A

## Genes
* RB2501_08745: putative cell wall biosynthesis related protein [K01448; EC 3.5.1.28]
* RB2501_13259: putative N-acetylmuramoyl-L-alanine amidase amiA [K01448; EC 3.5.1.28]
* RB2501_14029: Cell wall hydrolase/autolysin [K01448; EC 3.5.1.28]
* RB2501_16134: htrA protein [K04771; EC 3.4.21.107]
* RB2501_06610: serine protease precursor [K04771; EC 3.4.21.107]
* RB2501_11232: peptidyl-prolyl cis-trans isomerase [K03767; EC 5.2.1.8]
* RB2501_01720: peptidyl-prolyl cis-trans isomerase [K03767; EC 5.2.1.8]
* RB2501_03515: putative outer membrane transport/efflux protein [K12340]
* RB2501_00541: putative outer membrane transport/efflux protein [K12340]
* RB2501_09050: Outer membrane protein-like protein [K12340]
* RB2501_15194: UDP-N-acetylglucosamine acyltransferase [K00677; EC 2.3.1.129]
